One subsystem of AGORA2 Selenomonas bovis DSM 23594, a genome-scale metabolic model of Selenomonas bovis DSM 23594, version 2.01: 20 reactions and 11 genes.

- (R)-2,3-Dihydroxy-3-methylpentanoate + NADP+ <-> (R)-3-Hydroxy-3-methyl-2-oxopentanoate + H+ + NADPH in the cytosol. (R)-2,3-Dihydroxy-3-methylpentanoate:NADP+ oxidoreductase (EC 1.1.1.86), encoded by F599_RS0102840. MetaNetX MNXR83171.
- (S)-2-Aceto-2-hydroxybutanoate <-> (R)-3-Hydroxy-3-methyl-2-oxopentanoate in the cytosol. (S)-2-Aceto-2-hydroxybutanoate isomerase (EC 1.1.1.86, 5.4.99.3), encoded by F599_RS0102840. MetaNetX MNXR76597.
- (R)-2,3-Dihydroxy-3-methylbutanoate -> 3-methyl-2-oxobutanoate + H2O in the cytosol. dihydroxy-acid dehydratase (2,3-dihydroxy-3-methylbutanoate) (EC 4.2.1.9), encoded by F599_RS0101330. MetaNetX MNXR68691.
- 3-Carboxy-3-hydroxy-4-methylpentanoate + CoA + H+ <-> 3-methyl-2-oxobutanoate + Acetyl-CoA + H2O in the cytosol. 3-methyl-2-oxobutanoate synthase (EC 2.3.3.13, 4.1.3.12), encoded by F599_RS0100730. MetaNetX MNXR3135.
- 2-Oxoglutarate + L-valine <-> 3-methyl-2-oxobutanoate + L-glutamate in the cytosol. Valine Transaminase (EC 2.6.1.42, 2.6.1.6), encoded by F599_RS0108740. KEGG R01214; MetaNetX MNXR96230.
- 2-Oxoglutarate + L-isoleucine <-> 3-methyl-2-oxopentanoate + L-glutamate in the cytosol. Isoleucine Transaminase (EC 2.6.1.42), encoded by F599_RS0108740. Rhea 24804; KEGG R02199; MetaNetX MNXR96228.
- 3-methyl-2-oxopentanoate + CoA + NAD+ -> 2-methylbutanoyl-CoA(4-) + CO2 + NADH in the cytosol. 2-oxoisovalerate dehydrogenase (acylating; 3-methyl-2-oxopentanoate) (EC 1.2.1.25), no gene assigned. MetaNetX MNXR79602.
- 2-Oxoglutarate + L-leucine <-> 4-methyl-2-oxopentanoate + L-glutamate in the cytosol. Leucine Transaminase (EC 2.6.1.42, 2.6.1.6, 2.6.1.67), encoded by F599_RS0108740. Rhea 18324; KEGG R01090; MetaNetX MNXR96229.
- 4-methyl-2-oxopentanoate + CoA + NAD+ <-> CO2 + Isovaleryl-CoA + NADH in the cytosol. 2-oxoisovalerate dehydrogenase (acylating; 4-methyl-2-oxopentaoate) (EC 1.2.1.25), no gene assigned. MetaNetX MNXR3955.
- (R)-2,3-Dihydroxy-3-methylpentanoate -> 3-methyl-2-oxopentanoate + H2O in the cytosol. Dihydroxy-acid dehydratase (2,3-dihydroxy-3-methylpentanoate) (EC 4.2.1.9), encoded by F599_RS0101330. MetaNetX MNXR79704.
- 3-Carboxy-2-hydroxy-4-methylpentanoate + NAD+ <-> 3-Carboxy-4-methyl-2-oxopentanoate + H+ + NADH in the cytosol. 3-isopropylmalate dehydrogenase (EC 1.1.1.85), encoded by F599_RS0102825. MetaNetX MNXR3132.
- 3-Carboxy-2-hydroxy-4-methylpentanoate <-> 2-Isopropylmaleate + H2O in the cytosol. 3-isopropylmalate dehydratase (EC 4.2.1.33), encoded by F599_RS0102830 or F599_RS0102835 or (F599_RS0102830 and F599_RS0102835). MetaNetX MNXR3134.
- 2-Isopropylmaleate + H2O <-> 3-Carboxy-3-hydroxy-4-methylpentanoate in the cytosol. 2-isopropylmalate hydratase (EC 4.2.1.33), encoded by F599_RS0102830 or F599_RS0102835 or (F599_RS0102835 and F599_RS0102830). MetaNetX MNXR3133.
- (R)-2,3-Dihydroxy-3-methylbutanoate + NADP+ <-> (S)-2-Acetolactate + H+ + NADPH in the cytosol. ketol-acid reductoisomerase (2,3-dihydroxy-3-methylbutanoate) (EC 1.1.1.86), encoded by F599_RS0102840. MetaNetX MNXR69294.
- (S)-2-Acetolactate + Thiamine diphosphate <-> Hydroxy ethyl Thiamin diphosphate + Pyruvate in the cytosol. 2-Acetolactate pyruvate-lyase (carboxylating) (EC 2.2.1.6), encoded by (F599_RS0106675 or F599_RS0102845) and (F599_RS0102820 or F599_RS0106670). MetaNetX MNXR70454.
- 2-Oxobutanoate + Hydroxy ethyl Thiamin diphosphate <-> (S)-2-Aceto-2-hydroxybutanoate + Thiamine diphosphate in the cytosol. (S)-2-Aceto-2-hydroxybutanoate pyruvate-lyase (carboxylating) (EC 2.2.1.6), encoded by (F599_RS0102845 or F599_RS0106675) and (F599_RS0102820 or F599_RS0106670). MetaNetX MNXR79679.
- H+ + Pyruvate + Thiamine diphosphate -> CO2 + Hydroxy ethyl Thiamin diphosphate in the cytosol. pyruvatethiamin diphosphate acetaldehydetransferase (EC 2.2.1.6), encoded by (F599_RS0102820 or F599_RS0106670) and (F599_RS0102845 or F599_RS0106675). MetaNetX MNXR73600.
- (S)-2-Acetolactate <-> 2-Oxo-3-hydroxyisovalerate in the cytosol. (S)-2-Acetolactate isomerase (EC 5.4.99.3, 1.1.1.86), encoded by F599_RS0102840. MetaNetX MNXR74397.
- (R)-2,3-Dihydroxy-3-methylbutanoate + NADP+ <-> 2-Oxo-3-hydroxyisovalerate + H+ + NADPH in the cytosol. ketol-acid reductoisomerase (2,3-dihydroxy-3-methylbutanoate) (EC 1.1.1.86), encoded by F599_RS0102840. MetaNetX MNXR74267.
- H+ + (S)-methylmalonyl-CoA(5-) -> CO2 + Propanoyl-CoA in the cytosol. Methylmalonyl Coenzyme A Decarboxylase (EC 4.1.1.9), no gene assigned. MetaNetX MNXR74464.

Genes: F599_RS0102840, F599_RS0100730, F599_RS0102845, F599_RS0106675, F599_RS0102820, F599_RS0106670, F599_RS0101330, F599_RS0108740, F599_RS0102825, F599_RS0102830, F599_RS0102835

Subsystem: Valine, leucine, and isoleucine metabolism